A KEGG organism pathway
Organism: Saimiri boliviensis boliviensis (Bolivian squirrel monkey) (Eukaryotes > Animals > Mammals > Primates)
Projected from a reference pathway through KEGG orthologs, so not all of it need apply to this organism.

Interactions and regulation (reference wiring, genes placed by orthology):
Key: -> activation, -| inhibition, => induced expression, =| repressed expression, --- binding, -+- dissociation, ..> indirect effect, -/- lost interaction, ... state change.
LIF -> LIFR/IL6ST
LIFR/IL6ST -> JAK1/JAK3; GRB2; PIK3CB group (PIK3CB, PIK3CA, PIK3CD, PIK3R1, PIK3R2, PIK3R3)
PIK3CB group -> AKT1/AKT2/AKT3 (indirect effect)
GRB2 -> MAP2K1/MAP2K2 (indirect effect)
MAP2K1/MAP2K2 -> MAPK3/MAPK1 (phosphorylation)
MAPK3/MAPK1 -| TBX3
TBX3 => 101030424 [NANOG]
101030424 [NANOG] => POU5F1
POU5F1 => SOX2
SOX2 => 101030424 [NANOG]
JAK1/JAK3 -> STAT3
STAT3 => KLF4; MYC
KLF4 => SOX2
INHBA group (INHBA, INHBB, INHBC, INHBE, 101052797 [INHBB]) -> ACVR1B group (ACVR1B, ACVR1C, ACVR2A, ACVR2B)
ACVR1B group -> SMAD2/SMAD3
NODAL -> ACVR1B group
BMP4 -> BMPR1A group (BMPR1A, BMPR1B, ACVR1, BMPR2)
BMPR1A group -> SMAD1/SMAD5/SMAD9
BMPR1A group -| MAPK3/MAPK1; MAPK14 group (MAPK14, MAPK12, MAPK13, MAPK11) (indirect effect)
SMAD1/SMAD5/SMAD9 => DUSP9; ID1/ID2/ID3
SMAD1/SMAD5/SMAD9 --- SMAD4
DUSP9 -| MAPK3/MAPK1
WNT1 group (WNT1, WNT2, WNT2B, WNT3A, WNT3, WNT4, WNT5B, WNT5A, WNT6, WNT7A, WNT8A, WNT8B, WNT9B, WNT10A, WNT10B, WNT11, WNT16) -> FZD2 group (FZD2, FZD3, FZD4, FZD5, FZD6, FZD1, FZD7, FZD9, FZD10)
FZD2 group -> DVL2/DVL1/DVL3
DVL2/DVL1/DVL3 -| GSK3B
GSK3B -| CTNNB1 (phosphorylation)
CTNNB1 -| TCF3
TCF3 =| ESRRB
the complex of APC2/101049516 [APC] + AXIN1/AXIN2 + CTNNB1 -> TCF7
SMAD2/SMAD3 --- SMAD4
FGF2 -> FGFR1 group (FGFR1, FGFR2, FGFR3, FGFR4)
FGFR1 group -> HRAS/KRAS/NRAS; PIK3CB group
HRAS/KRAS/NRAS -> RAF1
RAF1 -> MAP2K1/MAP2K2 (phosphorylation)
IGF1 -> IGF1R
IGF1R -> PIK3CB group
WNT1 group -> FZD2 group
GSK3B -| MYC (phosphorylation)

Genes:
WNT2 (101037307): protein Wnt-2 [K00182]
WNT2B (101051098): protein Wnt-2b isoform X1 [K00182]
WNT3A (101035500): protein Wnt-3a [K00312]
WNT3 (101048838): proto-oncogene Wnt-3 isoform X1 [K00312]
WNT4 (101050255): protein Wnt-4 [K00408]
WNT5B (101038250): protein Wnt-5b isoform X1 [K00444]
WNT5A (101040063): protein Wnt-5a isoform X2 [K00444]
WNT6 (101028364): protein Wnt-6 [K00445]
WNT7A (101027644): protein Wnt-7a [K00572]
WNT8A (101037830): LOW QUALITY PROTEIN: protein Wnt-8a [K00714]
WNT8B (101041057): protein Wnt-8b [K00714]
PIK3CB (101027982): phosphatidylinositol 4,5-bisphosphate 3-kinase catalytic subunit beta isoform isoform X1 [K00922; EC 2.7.1.153]
PIK3CA (101029768): phosphatidylinositol 4,5-bisphosphate 3-kinase catalytic subunit alpha isoform [K00922; EC 2.7.1.153]
PIK3CD (101052779): phosphatidylinositol 4,5-bisphosphate 3-kinase catalytic subunit delta isoform isoform X1 [K00922; EC 2.7.1.153]
WNT9B (104650180): protein Wnt-9b [K01064]
WNT10A (101029432): protein Wnt-10a [K01357]
WNT10B (101043819): protein Wnt-10b [K01357]
WNT11 (101050295): protein Wnt-11 [K01384]
WNT16 (101032778): protein Wnt-16 isoform X1 [K01558]
APC2 (101034942): adenomatous polyposis coli protein 2 [K02085]
101049516: adenomatous polyposis coli protein isoform X1 [K02085]
CTNNB1 (101043327): catenin beta-1 isoform X1 [K02105]
AXIN1 (101035780): axin-1 isoform X2 [K02157]
FZD2 (101046720): frizzled-2 [K02235]
FZD3 (101037304): frizzled-3 [K02329]
DVL2 (101028835): segment polarity protein dishevelled homolog DVL-2 isoform X1 [K02353]
DVL1 (101035529): segment polarity protein dishevelled homolog DVL-1 [K02353]
DVL3 (101044711): segment polarity protein dishevelled homolog DVL-3 isoform X1 [K02353]
FZD4 (101054300): frizzled-4 [K02354]
FZD5 (101036058): frizzled-5 [K02375]
FZD6 (101047742): frizzled-6 [K02376]
FZD1 (101030044): frizzled-1 [K02432]
FZD7 (101049451): frizzled-7 [K02432]
TCF7 (101029076): LOW QUALITY PROTEIN: transcription factor 7 [K02620]
PIK3R1 (101032496): phosphatidylinositol 3-kinase regulatory subunit alpha isoform X1 [K02649]
PIK3R2 (101033359): phosphatidylinositol 3-kinase regulatory subunit beta [K02649]
PIK3R3 (101050592): phosphatidylinositol 3-kinase regulatory subunit gamma isoform X1 [K02649]
HRAS (101047663): GTPase HRas isoform X2 [K02833]
FZD9 (101030134): frizzled-9 [K02842]
FZD10 (101032028): frizzled-10 [K02842]
GSK3B (101051107): glycogen synthase kinase-3 beta isoform X2 [K03083; EC 2.7.11.26]
WNT1 (101044133): proto-oncogene Wnt-1 [K03209]
FGFR1 (101033213): fibroblast growth factor receptor 1 isoform X1 [K04362; EC 2.7.10.1]
GRB2 (101038666): growth factor receptor-bound protein 2 [K04364]
RAF1 (101054052): RAF proto-oncogene serine/threonine-protein kinase isoform X2 [K04366; EC 2.7.11.1]
MAP2K1 (101040361): dual specificity mitogen-activated protein kinase kinase 1 [K04368; EC 2.7.12.2]
MAP2K2 (101036151): dual specificity mitogen-activated protein kinase kinase 2 [K04369; EC 2.7.12.2]
MAPK3 (101038546): mitogen-activated protein kinase 3 [K04371; EC 2.7.11.24]
MAPK1 (101043202): mitogen-activated protein kinase 1 [K04371; EC 2.7.11.24]
MYC (101047066): myc proto-oncogene protein isoform X2 [K04377]
AXIN2 (101036328): axin-2 isoform X1 [K04385]
MAPK14 (101037444): mitogen-activated protein kinase 14 isoform X1 [K04441; EC 2.7.11.24]
MAPK12 (101040899): mitogen-activated protein kinase 12 isoform X1 [K04441; EC 2.7.11.24]
MAPK13 (101044137): mitogen-activated protein kinase 13 [K04441; EC 2.7.11.24]
MAPK11 (101052690): mitogen-activated protein kinase 11 [K04441; EC 2.7.11.24]
AKT1 (101034861): RAC-alpha serine/threonine-protein kinase [K04456; EC 2.7.11.1]
AKT2 (101040766): RAC-beta serine/threonine-protein kinase isoform X1 [K04456; EC 2.7.11.1]
AKT3 (101045714): RAC-gamma serine/threonine-protein kinase isoform X1 [K04456; EC 2.7.11.1]
SMAD2 (101040653): mothers against decapentaplegic homolog 2 [K04500]
SMAD4 (101032066): mothers against decapentaplegic homolog 4 [K04501]
BMP4 (101038031): bone morphogenetic protein 4 [K04662]
NODAL (101041114): nodal homolog [K04666]
INHBA (101047801): inhibin beta A chain [K04667]
101028071: left-right determination factor 1 [K04668]
101028715: left-right determination factor 2-like [K04668]
ACVR2A (101036787): activin receptor type-2A [K04670; EC 2.7.11.30]
BMPR2 (101047869): bone morphogenetic protein receptor type-2 [K04671; EC 2.7.11.30]
BMPR1A (101031581): bone morphogenetic protein receptor type-1A [K04673; EC 2.7.11.30]
ACVR1 (101051443): activin receptor type-1 [K04675; EC 2.7.11.30]
SMAD1 (101036852): mothers against decapentaplegic homolog 1 [K04676]
ID1 (101040587): DNA-binding protein inhibitor ID-1 [K04680]
STAT3 (101049662): signal transducer and activator of transcription 3 [K04692]
LIFR (101035973): leukemia inhibitory factor receptor [K05058]
IL6ST (101029979): interleukin-6 receptor subunit beta [K05060]
IGF1R (101039763): insulin-like growth factor 1 receptor isoform X1 [K05087; EC 2.7.10.1]
FGFR2 (101033845): fibroblast growth factor receptor 2 isoform X11 [K05093; EC 2.7.10.1]
FGFR3 (101051421): fibroblast growth factor receptor 3 isoform X1 [K05094; EC 2.7.10.1]
FGFR4 (101027585): fibroblast growth factor receptor 4 isoform X1 [K05095; EC 2.7.10.1]
LIF (101044227): leukemia inhibitory factor [K05419]
IGF1 (101036963): insulin-like growth factor I isoform X3 [K05459]
KRAS (101047035): GTPase KRas isoform X1 [K07827]
NRAS (101036877): GTPase NRas [K07828]
ONECUT1 (101039550): hepatocyte nuclear factor 6 [K08026]
PAX6 (101043680): paired box protein Pax-6 isoform X2 [K08031]
ESRRB (101052545): steroid hormone receptor ERR2 [K08553]
TCF3 (101028931): transcription factor E2-alpha isoform X2 [K09063]
HAND1 (101049611): heart- and neural crest derivatives-expressed protein 1 [K09071]
NEUROG1 (101049204): neurogenin-1 [K09081]
REST (101031593): RE1-silencing transcription factor [K09222]
HOXD1 (101032573): homeobox protein Hox-D1 [K09301]
HOXB1 (101037605): homeobox protein Hox-B1 [K09301]
HOXA1 (101048884): homeobox protein Hox-A1 isoform X1 [K09301]
OTX1 (101041389): homeobox protein OTX1 [K09326]
HESX1 (101034144): homeobox expressed in ES cells 1 [K09354]
POU5F1 (101031159): POU domain, class 5, transcription factor 1 isoform X1 [K09367]
ISL1 (101043295): insulin gene enhancer protein ISL-1 isoform X1 [K09370]
ZFHX3 (101035646): zinc finger homeobox protein 3 [K09378]
101030424: homeobox protein NANOG-like [K10164]
TBX3 (101037725): T-box transcription factor TBX3 isoform X2 [K10177]
RIF1 (101051974): telomere-associated protein RIF1 [K11138]
JAK1 (101031615): tyrosine-protein kinase JAK1 [K11217; EC 2.7.10.2]
JAK3 (101034707): LOW QUALITY PROTEIN: tyrosine-protein kinase JAK3 [K11218; EC 2.7.10.2]
KAT6A (101053292): histone acetyltransferase KAT6A [K11305; EC 2.3.1.48]
SETDB1 (101042658): histone-lysine N-methyltransferase SETDB1 isoform X2 [K11421; EC 2.1.1.366]
BMI1 (101028625): polycomb complex protein BMI-1 [K11459]
PCGF2 (101052253): polycomb group RING finger protein 2 isoform X4 [K11460]
PCGF6 (101044008): polycomb group RING finger protein 6 [K11470]
JARID2 (101047878): protein Jumonji isoform X1 [K11478]
PCGF1 (101049426): polycomb group RING finger protein 1 [K11487]
PCGF3 (101043137): polycomb group RING finger protein 3 [K11488]
PCGF5 (101028239): polycomb group RING finger protein 5 isoform X1 [K11489]
ACVR1B (101039430): activin receptor type-1B [K13567; EC 2.7.11.30]
ACVR1C (101051973): activin receptor type-1C [K13568; EC 2.7.11.30]
BMPR1B (101046738): bone morphogenetic protein receptor type-1B [K13578; EC 2.7.11.30]
ACVR2B (101037065): LOW QUALITY PROTEIN: activin receptor type-2B [K13596; EC 2.7.11.30]
SMARCAD1 (101049285): SWI/SNF-related matrix-associated actin-dependent regulator of chromatin subfamily A containing DEAD/H box 1 isoform X1 [K14439; EC 5.6.2.-]
MEIS1 (101031732): homeobox protein Meis1 isoform X3 [K15613]
SMAD5 (101050360): mothers against decapentaplegic homolog 5 [K16790]
SMAD9 (101038249): mothers against decapentaplegic homolog 9 [K16791]
SOX2 (101037370): transcription factor SOX-2 [K16796]
ID2 (101052660): DNA-binding protein inhibitor ID-2 [K17693]
ID3 (101041883): DNA-binding protein inhibitor ID-3 [K17694]
KLF4 (101041940): Krueppel-like factor 4 [K17846]
MYF5 (101036849): myogenic factor 5 [K18484]
ZIC3 (101048715): zinc finger protein ZIC 3 [K18487]
DLX5 (101053672): homeobox protein DLX-5 [K18489]
ESX1 (101046448): homeobox protein ESX1 [K18491]
LHX5 (101029480): LIM/homeobox protein Lhx5 [K18493]
FGF2 (101030554): fibroblast growth factor 2 [K18497]
DUSP9 (101031044): dual specificity protein phosphatase 9 [K18498; EC 3.1.3.16, 3.1.3.48]
SKIL (101037679): Ski-like protein [K18499]
101052797: inhibin beta B chain [K22687]
INHBB (104651972): inhibin beta B chain [K22687]
INHBC (101032069): inhibin beta C chain [K22688]
INHBE (101032397): inhibin beta E chain [K22689]
SMAD3 (101039593): mothers against decapentaplegic homolog 3 isoform X1 [K23605]

This pathway is Signaling pathways regulating pluripotency of stem cells - Saimiri boliviensis boliviensis (Bolivian squirrel monkey).
KEGG pathway sbq04550
Class: Cellular Processes > Cellular community - eukaryotes
